Gluconeogenesis in Vagococcus bubulae

Class: Carbohydrate biosynthesis. Proteins placed by automatic annotation (unreviewed entries).

Member: fructose-bisphosphatase (EC 3.1.3.11). Genes: fbp (CBF36_04920, A0A429ZMJ0)
  beta-D-fructose 1,6-bisphosphate + H2O = beta-D-fructose 6-phosphate + phosphate [RHEA:11064]
Member: glucose-6-phosphate isomerase (EC 5.3.1.9). Genes: pgi (CBF36_00210, A0A429ZR33)
  alpha-D-glucose 6-phosphate = beta-D-fructose 6-phosphate [RHEA:11816]
Member: triose-phosphate isomerase (EC 5.3.1.1). Genes: tpiA (CBF36_03535, A0A429ZNP4)
  D-glyceraldehyde 3-phosphate = dihydroxyacetone phosphate [RHEA:18585]
Member: L-serine ammonia-lyase (EC 4.3.1.17). Genes: CBF36_05060 (A0A429ZMG4), CBF36_00585 (A0A429ZRA8)
  L-serine = pyruvate + NH4(+) [RHEA:19169]
